114527.3 (emmamglass/ProbioticsAndWomensHealth): Phenylalanine, tyrosine and tryptophan biosynthesis
Organism: Mogibacterium diversum
13 reactions and 11 genes.
The model file names no subsystems; reactions are grouped by the subsystem or pathway that their identifiers have in BiGG, VMH, KEGG or MetaCyc, so a group may be only a fragment of its pathway.
Gene identifiers with a prefix, such as mdv:C5Q96_05625, appear to be sequence matches in KEGG and can belong to other species.

1. Shikimate 5-Dehydrogenase, EC 1.1.1.25, 1.1.1.282
   Shikimate + NADP ⇌ 3-Dehydroshikimate + NADPH + H+  (cytosol)
   Genes: mdv:C5Q96_05625

2. 3-DEHYDROQUINATE-DEHYDRATASE-RXN, EC 4.2.1.10
   5-Dehydroquinate ⇌ H2O + 3-Dehydroshikimate  (cytosol)
   Genes: mdv:C5Q96_07135

3. L-arogenate:2-oxoglutarate aminotransferase, EC 2.6.1.57, 2.6.1.78
   Pretyrosine + Oxaloacetate ⇌ L-Aspartate + Prephenate  (cytosol)
   Genes: mdv:C5Q96_00430

4. Prephenate Dehydratase, EC 4.2.1.51, 4.2.1.91
   H+ + Prephenate → H2O + CO2 + Phenylpyruvate  (cytosol)
   Genes: abq:ABAZ39_06145 or klw:DA718_06690

5. Dahpsyn-Rxn.N, EC 2.5.1.54, 4.1.2.15
   Phosphoenolpyruvate + H2O + D-Erythrose4-phosphate → DAHP + Phosphate  (cytosol)
   Genes: mdv:C5Q96_05630

6. 3-Dehydroquinate-Synthase-Rxn.D, EC 4.2.3.4
   DAHP → Phosphate + 5-Dehydroquinate  (cytosol)

7. L-Arogenate hydro-lyase (decarboxylating), EC 4.2.1.51, 4.2.1.91
   H+ + Pretyrosine → H2O + CO2 + L-Phenylalanine  (cytosol)
   Genes: abq:ABAZ39_06145 or klw:DA718_06690

8. ANPRT, EC 2.4.2.18
   Anthranilate + PRPP → N-5-phosphoribosyl-anthranilate + PPi + H+  (cytosol)
   Genes: daa:AKL17_1428

9. (1S,2R)-1-C-(Indol-3-Yl)Glycerol 3-Phosphate D-Glyceraldehyde-3-Phosphate-Lyase, EC 4.1.2.8, 4.2.1.20
   Indoleglycerol phosphate ⇌ indol + Glyceraldehyde3-phosphate  (cytosol)
   Genes: mdv:C5Q96_02120

10. L-Serine hydro-lyase (adding indoleglycerol-phosphate), EC 4.2.1.122, 4.2.1.20
   L-Serine + indol → L-Tryptophan + H2O  (cytosol)
   Genes: mdv:C5Q96_02120

11. 3-Phosphoshikimate 1-Carboxyvinyltransferase, EC 2.5.1.19
   3-phosphoshikimate + Phosphoenolpyruvate → 5-O--1-Carboxyvinyl-3-phosphoshikimate + Phosphate  (cytosol)
   Genes: ruj:E5Z56_06565

12. Chorismate Synthase, EC 4.2.3.5
   5-O--1-Carboxyvinyl-3-phosphoshikimate → Phosphate + Chorismate  (cytosol)
   Genes: mdv:C5Q96_04710

13. Chorismate Mutase, EC 5.4.99.5
   Chorismate → Prephenate  (cytosol)
   Genes: mdv:C5Q96_00645